One subsystem of AGORA2 Lachnospiraceae nov ERR1022381, a genome-scale metabolic model of Lachnospiraceae nov ERR1022381, version 2.01: 14 reactions and 33 genes.
Reactions are grouped by the subsystem they have in other AGORA2 strains.

1. D-Fructose 1-Phosphate D-Glyceraldehyde-3-Phosphate-Lyase, EC 4.1.2.13
   D-Fructose 1-phosphate <-> Dihydroxyacetone phosphate + D-Glyceraldehyde  (cytoplasm)
   Genes: ERR1022381.contigs.RAST.CDS.693 or ERR1022381.contigs.RAST.CDS.5510 or ERR1022381.contigs.RAST.CDS.1370 or ERR1022381.contigs.RAST.CDS.5762 or ERR1022381.contigs.RAST.CDS.1963 or ERR1022381.contigs.RAST.CDS.5763 or ERR1022381.contigs.RAST.CDS.694 or ERR1022381.contigs.RAST.CDS.618
   Rhea 30854; KEGG R02568; MetaNetX MNXR99460

2. Rhamnulose-1-phosphate aldolase, EC 4.1.2.19
   L-Rhamnulose 1-phosphate <-> Dihydroxyacetone phosphate + (S)-lactaldehyde  (cytoplasm)
   Genes: ERR1022381.contigs.RAST.CDS.5274
   MetaNetX MNXR84117

3. L-fucose isomerase, EC 5.3.1.25
   L-fucose <-> L-fuculose  (cytoplasm)
   Genes: ERR1022381.contigs.RAST.CDS.5035
   MetaNetX MNXR2192

4. L-fuculokinase, EC 2.7.1.51
   ATP + L-fuculose -> ADP + L-Fuculose 1-phosphate + H+  (cytoplasm)
   Genes: ERR1022381.contigs.RAST.CDS.5034
   MetaNetX MNXR2193

5. Mannose-1-Phosphate Guanylyltransferase (GDP), EC 2.7.7.22
   GDP + H+ + D-Mannose 1-phosphate -> GDP-alpha-D-mannose(2-) + phosphate  (cytoplasm)
   Genes: ERR1022381.contigs.RAST.CDS.1398 or ERR1022381.contigs.RAST.CDS.1391
   Rhea 12908; KEGG R00883; MetaNetX MNXR101376

6. GDP-D-Mannose Dehydratase, EC 4.2.1.47
   GDP-alpha-D-mannose(2-) -> GDP-4-dehydro-6-deoxy-alpha-D-mannose(2-) + H2O  (cytoplasm)
   Genes: ERR1022381.contigs.RAST.CDS.1408
   Rhea 23823; KEGG R00888; MetaNetX MNXR100377

7. GDP-L-Fucose Synthase, EC 1.1.1.271
   GDP-4-dehydro-6-deoxy-alpha-D-mannose(2-) + H+ + NADPH -> GDP-L-fucose(2-) + NADP+  (cytoplasm)
   Genes: ERR1022381.contigs.RAST.CDS.1406
   Rhea 18888; KEGG R05692; MetaNetX MNXR100108

8. Alpha-galactosidase (EC 3.2.1.22)
   H2O + mannotriose (beta-1,4) <-> D-Galactose + Melibiose  (cytoplasm)
   Genes: ERR1022381.contigs.RAST.CDS.3604 or ERR1022381.contigs.RAST.CDS.4962 or ERR1022381.contigs.RAST.CDS.4180 or ERR1022381.contigs.RAST.CDS.912 or ERR1022381.contigs.RAST.CDS.416 or ERR1022381.contigs.RAST.CDS.5109 or ERR1022381.contigs.RAST.CDS.4963 or ERR1022381.contigs.RAST.CDS.2209 or ERR1022381.contigs.RAST.CDS.735
   MetaNetX MNXR79744

9. Phosphomannomutase, EC 5.4.2.8
   D-Mannose 1-phosphate <-> D-Mannose 6-phosphate  (cytoplasm)
   Genes: ERR1022381.contigs.RAST.CDS.1390
   Rhea 11143; KEGG R01818; MetaNetX MNXR101729

10. Mannose-6-Phosphate Isomerase, EC 5.3.1.8
   D-Mannose 6-phosphate <-> D-Fructose 6-phosphate  (cytoplasm)
   Genes: ERR1022381.contigs.RAST.CDS.5060 or ERR1022381.contigs.RAST.CDS.2853 or ERR1022381.contigs.RAST.CDS.1701
   KEGG R01819; MetaNetX MNXR101382

11. L-rhamnose isomerase, EC 5.3.1.14
   L-Rhamnose <-> L-Rhamnulose  (cytoplasm)
   Genes: ERR1022381.contigs.RAST.CDS.5275
   MetaNetX MNXR4630

12. rhamnulokinase, EC 2.7.1.5
   ATP + L-Rhamnulose -> ADP + H+ + L-Rhamnulose 1-phosphate  (cytoplasm)
   Genes: ERR1022381.contigs.RAST.CDS.872 or ERR1022381.contigs.RAST.CDS.5277
   MetaNetX MNXR4631

13. D-Sorbitol Dehydrogenase (D-Fructose Producing), EC 1.1.1.14, 1.1.1.15
   NAD+ + D-glucitol -> D-Fructose + H+ + NADH  (cytoplasm)
   Genes: ERR1022381.contigs.RAST.CDS.5584
   KEGG R00875; MetaNetX MNXR104283

14. Hexokinase (D-Fructose:ATP), EC 2.7.1.1, 2.7.1.4
   ATP + D-Fructose -> ADP + D-Fructose 6-phosphate + H+  (cytoplasm)
   Genes: ERR1022381.contigs.RAST.CDS.2125
   KEGG R00867; MetaNetX MNXR100614

Subsystem: Fructose and mannose metabolism